Glycerophospholipid metabolism in Lelliottia amnigena
Subsystem of Lelliottia_amnigena_S30_bc30_testmultiplegenomes (TheMEMOLab/SalmonMicrobialGenomeAtlas_SMGA), a genome-scale metabolic model of Lelliottia amnigena. It holds 5 reactions and 5 genes.
The model file names no subsystems; reactions are grouped by the subsystem or pathway that their identifiers have in BiGG, VMH, KEGG or MetaCyc, so a group may be only a fragment of its pathway.

1. sn Glycero 3 phosphocholine glycerophosphohydrolase, EC 3.1.4.2, 3.1.4.46
   H2O + Sn-Glycero-3-phosphocholine → H+ + Glycerol 3-phosphate + Choline  (cytosol)
   Genes: Lelliottia_amnigena_S30_bc30__testmultiplegenomes.RAST.CDS.2475

2. sn Glycerol 3 phosphate NAD plus 2 oxidoreductase, EC 1.1.1.8, 1.1.1.94
   Nicotinamide adenine dinucleotide + Glycerol 3-phosphate ⇌ H+ + Nicotinamide adenine dinucleotide - reduced + Dihydroxyacetone phosphate  (cytosol)
   Genes: Lelliottia_amnigena_S30_bc30__testmultiplegenomes.RAST.CDS.1983

3. sn Glycerol 3 phosphate NADP plus 2 oxidoreductase, EC 1.1.1.94
   Nicotinamide adenine dinucleotide phosphate + Glycerol 3-phosphate ⇌ H+ + Nicotinamide adenine dinucleotide phosphate - reduced + Dihydroxyacetone phosphate  (cytosol)
   Genes: Lelliottia_amnigena_S30_bc30__testmultiplegenomes.RAST.CDS.1983

4. sn Glycerol 3 phosphate acceptor 2 oxidoreductase, EC 1.1.5.3, 1.1.99.5
   H+ + Flavin adenine dinucleotide oxidized + Glycerol 3-phosphate ⇌ Flavin adenine dinucleotide reduced + Dihydroxyacetone phosphate  (cytosol)
   Genes: Lelliottia_amnigena_S30_bc30__testmultiplegenomes.RAST.CDS.3642 or Lelliottia_amnigena_S30_bc30__testmultiplegenomes.RAST.CDS.3641 or Lelliottia_amnigena_S30_bc30__testmultiplegenomes.RAST.CDS.2496

5. sn Glycero 3 phosphoethanolamine glycerophosphohydrolase, EC 3.1.4.2, 3.1.4.46
   H2O + Sn-Glycero-3-phosphoethanolamine → H+ + Glycerol 3-phosphate + Ethanolamine  (cytosol)
   Genes: Lelliottia_amnigena_S30_bc30__testmultiplegenomes.RAST.CDS.2475

Genes: Lelliottia_amnigena_S30_bc30__testmultiplegenomes.RAST.CDS.1983, Lelliottia_amnigena_S30_bc30__testmultiplegenomes.RAST.CDS.3642, Lelliottia_amnigena_S30_bc30__testmultiplegenomes.RAST.CDS.3641, Lelliottia_amnigena_S30_bc30__testmultiplegenomes.RAST.CDS.2496, Lelliottia_amnigena_S30_bc30__testmultiplegenomes.RAST.CDS.2475